Lipid IV(A) biosynthesis in Paraburkholderia sprentiae WSM5005

Class: Glycolipid biosynthesis. Proteins placed by automatic annotation (unreviewed entries).

Sub-pathway: lipid IV(A) from (3R)-3-hydroxytetradecanoyl-[acyl-carrier-protein] and UDP-N-acetyl-alpha-D-glucosamine
Step 1 of 6: acyl-[acyl-carrier-protein]--UDP-N-acetylglucosamine O-acyltransferase (EC 2.3.1.129). Genes: lpxA (BJG93_03640, A0A1I9YE52)
  a (3R)-hydroxyacyl-[ACP] + UDP-N-acetyl-alpha-D-glucosamine = a UDP-3-O-[(3R)-3-hydroxyacyl]-N-acetyl-alpha-D-glucosamine + holo-[ACP] [RHEA:67812]
Step 2 of 6: UDP-3-O-acyl-N-acetylglucosamine deacetylase (EC 3.5.1.108). Genes: lpxC (BJG93_15035, A0A1I9YJS8), lpxC (BJG93_26995, A0A1I9YRU5)
  a UDP-3-O-[(3R)-3-hydroxyacyl]-N-acetyl-alpha-D-glucosamine + H2O = a UDP-3-O-[(3R)-3-hydroxyacyl]-alpha-D-glucosamine + acetate [RHEA:67816]
Step 4 of 6: UDP-2,3-diacylglucosamine diphosphatase (EC 3.6.1.54). Genes: lpxH (BJG93_03260, A0A1I9YDY9)
  UDP-2-N,3-O-bis[(3R)-3-hydroxytetradecanoyl]-alpha-D-glucosamine + H2O = 2-N,3-O-bis[(3R)-3-hydroxytetradecanoyl]-alpha-D-glucosaminyl 1-phosphate + UMP + 2 H(+) [RHEA:25213]
Step 6 of 6: tetraacyldisaccharide 4'-kinase (EC 2.7.1.130). Genes: lpxK (BJG93_16340, A0A1I9YKF5)
  a lipid A disaccharide + ATP = a lipid IVA + ADP + H(+) [RHEA:67840]
